Ubiquinone biosynthesis in Turnix velox

Class: Cofactor biosynthesis. Proteins placed by automatic annotation (unreviewed entries).

Member: 4-hydroxybenzoate polyprenyltransferase (EC 2.5.1.39). Genes: Ubiad1 (TURVEL_R05908, A0A7L3LQA5)
  all-trans-decaprenyl diphosphate + 4-hydroxybenzoate = 4-hydroxy-3-(all-trans-decaprenyl)benzoate + diphosphate [RHEA:44564]
  menadiol + (2E,6E,10E)-geranylgeranyl diphosphate = menaquinol-4 + diphosphate [RHEA:74083]
Other members. Genes: Coq8a (TURVEL_R03108, A0A7L3LKQ8), Coq9 (TURVEL_R03778, A0A7L3LW49)
